One subsystem of Gut microbiome atlas model msp_1008, a genome-scale metabolic model of unclassified ML615J-28 Tenericutes (metagenomic species pangenome msp_1008): 3 reactions.
The model file names no subsystems; reactions are grouped by the subsystem or pathway that their identifiers have in BiGG, VMH, KEGG or MetaCyc, so a group may be only a fragment of its pathway.

1. beta-D-Galactosyl-1,4-beta-D-glucosylceramide galactohydrolase, EC 3.2.1.23
   H2O + LacCer -> beta D-Galactose + Glucocerebroside  (cytosol)

2. D-Glucosyl-N-acylsphingosine glucohydrolase, EC 3.2.1.45
   H2O + Glucocerebroside -> D-Glucose + Ceramide  (cytosol)

3. beta-D-Galactosyl-1,4-beta-D-glucosylceramide galactohydrolase, EC 3.2.1.23
   H2O + LacCer -> Galactose + Glucocerebroside  (cytosol)

Subsystem: Sphingolipid metabolism